# A0A8I6GC30
Organism: Rattus norvegicus (translated from human by orthology)
Identifier: A0A8I6GC30

Regulation collected from pathway and interaction resources:
1. Signalling regulators without a cited paper, each activates A0A8I6GC30: A0A8I6A2T9 [Wang]
2. Binding partners, no direction known: A6HLW1 [HuRI, IntAct; PMID 25416956, 29892012, 31515488, 32296183]; Mlh1 [HINT, HuRI, IntAct; PMID 25910212, 27229929, 32296183]; P4ha3 [HuRI, IntAct; PMID 31515488, 32296183]; Septin5 [HuRI, IntAct; PMID 24722188, 32296183]; Tp53 [DIP, HINT, IntAct; PMID 16847267, 20864041]